Pentose and glucuronate interconversions - Chryseobacterium daecheongense
KEGG pathway cdae00040
Organism: Chryseobacterium daecheongense (Prokaryotes > Bacteria > Bacteroidota > Chryseobacterium)
Derived from the reference map by orthology, which does not show that the pathway is active here.
Class: Metabolism > Carbohydrate metabolism

Reactions:
D-Xylulose <=> D-Xylulose 5-phosphate. ATP + D-Xylulose <=> ADP + D-Xylulose 5-phosphate (R01639, EC 2.7.1.17). Catalysed by xylulokinase: MUU74_15165.
D-Glucuronate <=> D-Fructuronate (R01482, EC 5.3.1.12). Catalysed by glucuronate isomerase: uxaC (MUU74_15135).
D-Mannonate <=> 2-Dehydro-3-deoxy-D-gluconate. D-Mannonate <=> 2-Dehydro-3-deoxy-D-gluconate + H2O (R05606, EC 4.2.1.8). Catalysed by mannonate dehydratase: uxuA (MUU74_15145).
D-Galacturonate <=> D-Tagaturonate (R01983, EC 5.3.1.12). Catalysed by glucuronate isomerase: uxaC.
D-Xylose <=> D-Xylulose (R01432, EC 5.3.1.5). Catalysed by xylose isomerase: xylA (MUU74_15160).
D-Ribulose 5-phosphate <=> D-Xylulose 5-phosphate (R01529, EC 5.1.3.1). Catalysed by ribulose-phosphate 3-epimerase: rpe (MUU74_14775).
D-Ribulose <=> D-Ribulose 5-phosphate. ATP + D-Ribulose <=> ADP + D-Ribulose 5-phosphate (R01526, EC 2.7.1.16). Catalysed by L-ribulokinase: MUU74_15010.
L-Arabinose <=> L-Ribulose (R01761, EC 5.3.1.4). Catalysed by L-arabinose isomerase: araA (MUU74_15000).
L-Ribulose <=> L-Ribulose 5-phosphate. ATP + L-Ribulose <=> ADP + L-Ribulose 5-phosphate (R02439, EC 2.7.1.16). Catalysed by L-ribulokinase: MUU74_15010.
L-Ribulose 5-phosphate <=> D-Xylulose 5-phosphate (R05850, EC 5.1.3.4). Catalysed by L-ribulose-5-phosphate 4-epimerase: MUU74_15005.
